L-isoleucine biosynthesis in Agrobacterium deltaense NCPPB 1641

Class: Amino-acid biosynthesis. Proteins placed by automatic annotation (unreviewed entries).

Sub-pathway: 2-oxobutanoate from L-threonine
Step 1 of 1: threonine ammonia-lyase (EC 4.3.1.19). Genes: ilvA (AGR7A_Cc210159, A0A1S7TMY1), ilvA (AGR7A_pAt20173, A0A1S7U961)
  L-threonine = 2-oxobutanoate + NH4(+) [RHEA:22108]

Sub-pathway: L-isoleucine from 2-oxobutanoate
Step 1 of 4: acetolactate synthase (EC 2.2.1.6). Genes: ilvH (AGR7A_Cc120226, A0A1S7TJD1), ilvI (AGR7A_Cc120225, A0A1S7TJI7)
  2 pyruvate + H(+) = (2S)-2-acetolactate + CO2 [RHEA:25249]
Step 2 of 4: ketol-acid reductoisomerase (NADP(+)) (EC 1.1.1.86); ketol-acid reductoisomerase [NAD(P)(+)] (EC 1.1.1.383). Genes: ilvC (AGR7A_Cc120245, A0A1S7TJK7)
  (2R)-2,3-dihydroxy-3-methylbutanoate + NADP(+) = (2S)-2-acetolactate + NADPH + H(+) [RHEA:22068]
  (2R,3R)-2,3-dihydroxy-3-methylpentanoate + NADP(+) = (S)-2-ethyl-2-hydroxy-3-oxobutanoate + NADPH + H(+) [RHEA:13493]
Step 3 of 4: dihydroxy-acid dehydratase (EC 4.2.1.9). Genes: ilvD (AGR7A_Cc130036, A0A1S7TJP2)
  (2R,3R)-2,3-dihydroxy-3-methylpentanoate = (S)-3-methyl-2-oxopentanoate + H2O [RHEA:27694]
  (2R)-2,3-dihydroxy-3-methylbutanoate = 3-methyl-2-oxobutanoate + H2O [RHEA:24809]
Step 4 of 4: branched-chain-amino-acid transaminase (EC 2.6.1.42). Genes: AGR7A_pAt20178 (A0A1S7U8R4)
  L-isoleucine + 2-oxoglutarate = (S)-3-methyl-2-oxopentanoate + L-glutamate [RHEA:24801]
  L-leucine + 2-oxoglutarate = 4-methyl-2-oxopentanoate + L-glutamate [RHEA:18321]
  L-valine + 2-oxoglutarate = 3-methyl-2-oxobutanoate + L-glutamate [RHEA:24813]
